Organism: Corymbia citriodora

Inferred computationally, by protein orthology, from the curated rice pathway; names of forms and residue numbers follow that pathway's proteins.

Steps:

Step 1. (-)-(4S)-limonene synthase (plastid)
Inputs: GPP
Outputs: (-)-limonene + PPi
Takes place in: plastid stroma
Enzyme or catalyst: gene-BT93_D1628, (4S)-limonene synthase activity (EC 4.2.3.16)
Where:
  GPP = geranyl diphosphate
  (-)-limonene = (4S)-limonene

Genes (1): gene-BT93_D1628

Pathway: Monoterpene biosynthesis
Plant Reactome R-CCI-1119274; GO: monoterpene biosynthetic process (GO:0043693)

Parent pathway: Secondary metabolism